Chorismate biosynthesis in Longicatena caecimuris

Class: Metabolic intermediate biosynthesis. Proteins placed by automatic annotation (unreviewed entries).

Sub-pathway: chorismate from D-erythrose 4-phosphate and phosphoenolpyruvate
Step 3 of 7: 3-dehydroquinate dehydratase (EC 4.2.1.10). Genes: aroD (EDD61_101201, A0A4R3TP35)
  3-dehydroquinate = 3-dehydroshikimate + H2O [RHEA:21096]
Step 5 of 7: shikimate kinase (EC 2.7.1.71). Genes: aroK (EDD61_101202, A0A4R3TM09)
  shikimate + ATP = 3-phosphoshikimate + ADP + H(+) [RHEA:13121]
Step 6 of 7: 3-phosphoshikimate 1-carboxyvinyltransferase (EC 2.5.1.19). Genes: aroA (EDD61_10413, A0A4R3TLS6)
  3-phosphoshikimate + phosphoenolpyruvate = 5-O-(1-carboxyvinyl)-3-phosphoshikimate + phosphate [RHEA:21256]
Step 7 of 7: chorismate synthase (EC 4.2.3.5). Genes: aroC (EDD61_10411, A0A4V2VL41)
  5-O-(1-carboxyvinyl)-3-phosphoshikimate = chorismate + phosphate [RHEA:21020]
